GMP biosynthesis in Chelydra serpentina

Class: Purine metabolism. Proteins placed by automatic annotation (unreviewed entries).

Sub-pathway: GMP from XMP (L-Gln route)
Step 1 of 1: GMP synthase (glutamine-hydrolyzing) (EC 6.3.5.2). Genes: ENSCSRG00000017123.1 (A0A8C3T2Z0)
  XMP + L-glutamine + ATP + H2O = GMP + L-glutamate + AMP + diphosphate + 2 H(+) [RHEA:11680]
